Vitamin B6 metabolism in Hydrogenobaculum sp. Y04AAS1
Subsystem of KBase model GCF_000020785.1, a genome-scale metabolic model of Hydrogenobaculum sp. Y04AAS1. It holds 5 reactions and 5 genes.
The model file names no subsystems; reactions are grouped by the subsystem or pathway that their identifiers have in BiGG, VMH, KEGG or MetaCyc, so a group may be only a fragment of its pathway.

- 1-deoxy-D-xylulose5-phosphate + 3-Amino-2-oxopropyl phosphate => 2 H2O + Phosphate + H+ + Pyridoxine phosphate in the cytosol. pyridoxine 5'-phosphate synthase (EC 2.6.99.2), encoded by HY04AAS1_RS03245. KEGG R05838.
- H2O + NAD + D-Erythrose4-phosphate => NADH + 2 H+ + 4-Phosphoerythronate in the cytosol. D-erythrose 4-phosphate:NAD+ oxidoreductase (EC 1.2.1.72), encoded by HY04AAS1_RS02375. KEGG R01825.
- NAD + 4-(Phosphonooxy)-threonine <=> NADH + H+ + 2-Amino-3-oxo-4-phosphonooxybutyrate in the cytosol. NAD-dependent threonine 4-phosphate dehydrogenase (EC 1.1.1.262), encoded by HY04AAS1_RS04920. KEGG R05681.
- H2O + 4-(Phosphonooxy)-threonine => Phosphate + 4-Hydroxy-L-threonine in the cytosol. O-Phospho-4-hydroxy-L-threonine phospho-lyase (adding water) (EC 4.2.3.1), encoded by HY04AAS1_RS03140 and HY04AAS1_RS01650. KEGG R05086.
- L-Glutamine + Glyceraldehyde3-phosphate + D-Ribulose5-phosphate => 3 H2O + Phosphate + Pyridoxal phosphate + L-Glutamate + H+ in the cytosol. Pyridoxal 5-phosphate synthase, no gene assigned.

Genes: HY04AAS1_RS03245, HY04AAS1_RS02375, HY04AAS1_RS04920, HY04AAS1_RS03140, HY04AAS1_RS01650